GMP biosynthesis in Parapedobacter indicus

Class: Purine metabolism. Proteins placed by automatic annotation (unreviewed entries).

Sub-pathway: GMP from XMP (L-Gln route)
Step 1 of 1: GMP synthase (glutamine-hydrolyzing) (EC 6.3.5.2). Genes: guaA (SAMN05444682_101479, A0A1I3DI72)
  XMP + L-glutamine + ATP + H2O = GMP + L-glutamate + AMP + diphosphate + 2 H(+) [RHEA:11680]
